Polyketide sugar unit biosynthesis in Burkholderia sp. (strain 383)
Subsystem of Path2Models BMID000000141402, a genome-scale metabolic model of Burkholderia sp. (strain 383). It holds 4 reactions and 12 genes.
The model assigns no subsystems; reactions are grouped by the KEGG pathway of their KEGG reaction, so a group may be only a fragment of its pathway. Arrows are two-way because the pipeline did not curate directions.

1. dTDP-6-deoxy-L-talose:NADP+ 4-oxidoreductase (MNXR19172_i), EC 1.1.1.133, 1.1.1.134
   H(+) + dTDP-4-dehydro-6-deoxy-L-mannose(2-) + NADPH <-> NADP(+) + dTDP-6-deoxy-beta-L-mannose  (intracellular)
   Genes: Bcep18194_A3972 or Bcep18194_C7602 or MetaCyc_GHLS_814_MONOMER or MetaCyc_GHLS_7686_MONOMER

2. dTDP-4-dehydro-6-deoxy-D-glucose 3,5-epimerase (MNXR20325_i), EC 5.1.3.13
   dTDP-4-dehydro-6-deoxy-L-mannose(2-) <-> dTDP-4-dehydro-6-deoxy-alpha-D-glucose  (intracellular)
   Genes: Bcep18194_A3971 or MetaCyc_GHLS_813_MONOMER

3. dTDPglucose 4,6-hydro-lyase (MNXR5009_i), EC 4.2.1.46
   H2O + dTDP-4-dehydro-6-deoxy-alpha-D-glucose <-> dTDP-alpha-D-glucose  (intracellular)
   Genes: Bcep18194_A3969 or Bcep18194_B0868 or MetaCyc_GHLS_4287_MONOMER or MetaCyc_GHLS_811_MONOMER

4. dTTP:alpha-D-glucose-1-phosphate thymidylyltransferase (MNXR31449_i), EC 2.7.7.24, 2.7.7.33
   H(+) + diphosphate(3-) + dTDP-alpha-D-glucose <-> H(+) + dTTP(3-) + alpha-D-glucose 1-phosphate(2-)  (intracellular)
   Genes: Bcep18194_A3970 or MetaCyc_GHLS_812_MONOMER

Genes: Bcep18194_A3972, Bcep18194_C7602, MetaCyc_GHLS_814_MONOMER, MetaCyc_GHLS_7686_MONOMER, Bcep18194_A3971, MetaCyc_GHLS_813_MONOMER, Bcep18194_A3969, Bcep18194_B0868, MetaCyc_GHLS_4287_MONOMER, MetaCyc_GHLS_811_MONOMER, Bcep18194_A3970, MetaCyc_GHLS_812_MONOMER